Target: Grb7
Organism: Mus musculus (translated from human by orthology)
Identifier: Q03160
Protein name: Growth factor receptor-bound protein 7

Regulation collected from pathway and interaction resources:
1. Erbb2 (Receptor tyrosine-protein kinase erbB-2) activates Grb7 [BioGRID, Cui2007, DOMINO, ELM, HINT, HPRD, IntAct, LMPID, Lit-BM-17, PhosphoPoint, SPIKE, Wang; PMID 9079677, 16273093, 11500516, 12975581, 15930003, 12061724, 22702899, 22973453, 7907978, 17875712, 12853971]
2. Ptk2 (Focal adhesion kinase 1) activates Grb7 [Adhesome, Cui2007, HINT, HPRD, Li2012, Lit-BM-17, PhosphoPoint, PhosphoSite, SPIKE, Wang, dbPTM, iPTMnet; PMID 10446223, 12021278, 17318180, 11119718, 25814554, 19473962, 16189514]
3. Erbb3 (Receptor tyrosine-protein kinase erbB-3) activates Grb7 [BioGRID, DOMINO, HINT, HPRD, IntAct, Li2012, Lit-BM-17, PhosphoPoint, SPIKE; PMID 9516479, 16273093, 22973453, 24189400, 16189514]
4. Ret (Proto-oncogene tyrosine-protein kinase receptor Ret) activates Grb7 [HPRD, Li2012, Lit-BM-17, PhosphoPoint, SIGNOR, SPIKE, SignaLink3; PMID 8631863, 16189514, 23331499]
5. Egfr (Epidermal growth factor receptor) acts on Grb7 [HPRD, PhosphoPoint, SPIKE; PMID 9710451, 12853971]
6. Ephb1 (Ephrin type-B receptor 1) activates Grb7 [Li2012, Lit-BM-17, SignaLink3; PMID 12223469, 23331499]
7. Insr (Insulin receptor) activates Grb7 [Adhesome, HPRD, Li2012, Lit-BM-17, PhosphoPoint, SIGNOR, SignaLink3, Wang; PMID 10803466, 23331499]
8. Kit (Mast/stem cell growth factor receptor Kit) activates Grb7 [CancerCellMap, Cui2007, ELM, HINT, HPRD, Lit-BM-17, NetPath, PhosphoPoint, SIGNOR, SPIKE, Wang; PMID 10377264, 24728074]
9. Ptpn11 (Tyrosine-protein phosphatase non-receptor type 11) activates Grb7 [Adhesome, Li2012, SIGNOR; PMID 8622870, 20142421]
10. Tek activates Grb7 [HPRD, Li2012, PhosphoPoint, SignaLink3, Wang; PMID 10521483, 23331499]
11. Cav1 (Caveolin-1) acts on Grb7 [Adhesome, CancerCellMap, Cui2007, HPRD, Li2012, NetPath, SPIKE, Wang; PMID 11075810]
12. Map3k14 (Mitogen-activated protein kinase kinase kinase 14) acts on Grb7 [CancerCellMap, HPRD, NetPath, PhosphoPoint, SPIKE; PMID 12853971]
13. Mapk8 inhibits Grb7 [PhosphoSite, SIGNOR; PMID 27658202]
14. Pdgfrb (Platelet-derived growth factor receptor beta) acts on Grb7 [ELM, HPRD, LMPID, Li2012, PhosphoPoint, Wang; PMID 8940081]
15. E2f4 (Transcription factor E2F4) regulates transcription of Grb7 [HTRIdb; PMID 17531812]
16. Phosphorylation at Tyr361 by Ptk2 [PhosphoSite]
17. Binding partners, no direction known: Calm1 [HPRD, Lit-BM-17; PMID 15806159]; Erbb4 [SPIKE; PMID 9516479]; Grb2 [Adhesome, HPRD, SPIKE; PMID 10377264, 16189514]; Grb7 [HINT, NetPath; PMID 15841400, 17894853, 21802427, 26359549, 27257138, 29083893, 35625882, 10377264]; Lax1 [HuRI, IntAct; PMID 25416956, 31515488]; Senp1 [Cui2007, Wang]; Shc1 [Adhesome, HPRD; PMID 8940081]